Cell wall organisation > pectin > homogalacturonan
Manihot esculenta, MapMan bin assignment (MapMan store resource 540)

Identifier: 21.3.1
Parent bin: Cell wall organisation > pectin
Child terms with annotated genes: Cell wall organisation > pectin > homogalacturonan > biosynthesis (7); Cell wall organisation > pectin > homogalacturonan > modification and degradation (120)

Cell wall organisation > pectin > homogalacturonan > biosynthesis (7):
- LOC110615728 (polygalacturonate 4-alpha-galacturonosyltransferase)
- LOC110621231 (probable galacturonosyltransferase 7)
- LOC110618654 (probable pectin methylesterase CGR2)
- LOC110622900 (probable galacturonosyltransferase 7)
- LOC110615951 (polygalacturonate 4-alpha-galacturonosyltransferase)
- LOC110615765 (probable pectin methyltransferase QUA3)
- LOC110628925 (probable pectin methylesterase CGR2)

Cell wall organisation > pectin > homogalacturonan > modification and degradation (120):
LOC110599801, LOC110599991, LOC110600296, LOC110600426, LOC110601195, LOC110601231, LOC110601274, LOC110601796, LOC110602044, LOC110602230, LOC110602231, LOC110602376, LOC110602516, LOC110602823, LOC110603002, LOC110603035, LOC110603059, LOC110603138, LOC110603434, LOC110604202, LOC110604380, LOC110604626, LOC110605002, LOC110605004, LOC110607103,
LOC110607308, LOC110608684, LOC110609129, LOC110609252, LOC110609253, LOC110609486, LOC110609494, LOC110609509, LOC110609517, LOC110609704, LOC110610058, LOC110610417, LOC110610586, LOC110610616, LOC110610654, LOC110610687, LOC110610843, LOC110610845, LOC110610858, LOC110610881, LOC110610941, LOC110611067, LOC110611132, LOC110612100, LOC110612775,
LOC110612782, LOC110612870, LOC110613334, LOC110613505, LOC110614183, LOC110614498, LOC110614504, LOC110614651, LOC110615287, LOC110615288, LOC110615289, LOC110616133, LOC110616472, LOC110616991, LOC110616993, LOC110617094, LOC110617812, LOC110618184, LOC110618431, LOC110618941, LOC110619206, LOC110619223, LOC110619559, LOC110619560, LOC110620705,
LOC110620714, LOC110620868, LOC110621568, LOC110621569, LOC110621650, LOC110621691, LOC110621799, LOC110623348, LOC110623352, LOC110623591, LOC110623596, LOC110624735, LOC110624983, LOC110624984, LOC110624985, LOC110624986, LOC110624987, LOC110624989, LOC110625618, LOC110626821, LOC110626918, LOC110627286, LOC110627331, LOC110627395, LOC110627987,
LOC110629063, LOC110630650, LOC110630683, LOC110630937, LOC110631056, LOC122723774, LOC122724066, manes.01g074900, manes.01g229600, manes.01g229700, manes.02g048500, manes.02g213000, manes.04g060900, manes.05g013800, manes.06g129400, manes.10g064200, manes.11g086200, manes.14g041700, manes.s112400, manes.s112800
